Organism: Agarilytica rhodophyticola 017, genome GCF_002157225.2 (Gammaproteobacteria); 22 of 26 orthologous groups of one pathway present.

- AlaS, Alanyl-tRNA synthetase (COG0013; EC 6.1.1.7): BVC89_RS05380 (WP_086930201.1, 867 aa)
  tRNA(Ala) + L-alanine + ATP = L-alanyl-tRNA(Ala) + AMP + diphosphate
- AsnS, Aspartyl/asparaginyl-tRNA synthetase (COG0017; EC 6.1.1.22): BVC89_RS14960 (WP_086931964.1, 465 aa)
  tRNA(Asn) + L-asparagine + ATP = L-asparaginyl-tRNA(Asn) + AMP + diphosphate + H(+)
- ArgS, Arginyl-tRNA synthetase (COG0018; EC 6.1.1.19): BVC89_RS05000 (WP_086930138.1, 578 aa)
  tRNA(Arg) + L-arginine + ATP = L-arginyl-tRNA(Arg) + AMP + diphosphate
- AspS, Aspartyl-tRNA synthetase (COG0173; EC 6.1.1.12): BVC89_RS21840 (WP_086933235.1, 596 aa)
  tRNA(Asp) + L-aspartate + ATP = L-aspartyl-tRNA(Asp) + AMP + diphosphate
- CysS, Cysteinyl-tRNA synthetase (COG0215; EC 6.1.1.16): BVC89_RS16490 (WP_086932245.1, 456 aa)
  tRNA(Cys) + L-cysteine + ATP = L-cysteinyl-tRNA(Cys) + AMP + diphosphate
- GatA, Asp-tRNAAsn/Glu-tRNAGln amidotransferase A subunit or related amidase (COG0154; EC 6.3.5.7): BVC89_RS03850 (WP_086929936.1, 483 aa), BVC89_RS18620 (WP_086932639.1, 559 aa), BVC89_RS24230 (WP_245929216.1, 465 aa)
  L-glutamyl-tRNA(Gln) + L-glutamine + ATP + H2O = L-glutaminyl-tRNA(Gln) + L-glutamate + ADP + phosphate + H(+)
- GatB, Asp-tRNAAsn/Glu-tRNAGln amidotransferase B subunit (COG0064): BVC89_RS03845 (WP_086929935.1, 479 aa)
- GatC, Asp-tRNAAsn/Glu-tRNAGln amidotransferase C subunit (COG0721): BVC89_RS03855 (WP_216825153.1, 93 aa)
- GlyS, Glycyl-tRNA synthetase beta subunit (COG0751; EC 6.1.1.14): BVC89_RS28035 (WP_086934386.1, 692 aa)
  tRNA(Gly) + glycine + ATP = glycyl-tRNA(Gly) + AMP + diphosphate
- GlyQ, Glycyl-tRNA synthetase alpha subunit (COG0752; EC 6.1.1.14): BVC89_RS28030 (WP_086934385.1, 318 aa)
  tRNA(Gly) + glycine + ATP = glycyl-tRNA(Gly) + AMP + diphosphate
- HisS, Histidyl-tRNA synthetase (COG0124; EC 6.1.1.21): BVC89_RS10555 (WP_086931163.1, 425 aa)
  tRNA(His) + L-histidine + ATP = L-histidyl-tRNA(His) + AMP + diphosphate + H(+)
- IleS, Isoleucyl-tRNA synthetase (COG0060; EC 6.1.1.5): BVC89_RS10665 (WP_086931182.1, 933 aa)
  tRNA(Ile) + L-isoleucine + ATP = L-isoleucyl-tRNA(Ile) + AMP + diphosphate
- LeuS, Leucyl-tRNA synthetase (COG0495; EC 6.1.1.4): BVC89_RS02885 (WP_086929763.1, 866 aa)
  tRNA(Leu) + L-leucine + ATP = L-leucyl-tRNA(Leu) + AMP + diphosphate
- LysU, Lysyl-tRNA synthetase (class II) (COG1190; EC 6.1.1.6): BVC89_RS18920 (WP_086932695.1, 501 aa)
  tRNA(Lys) + L-lysine + ATP = L-lysyl-tRNA(Lys) + AMP + diphosphate
- PheS, Phenylalanyl-tRNA synthetase alpha subunit (COG0016; EC 6.1.1.20): BVC89_RS17495 (WP_086932429.1, 337 aa)
  tRNA(Phe) + L-phenylalanine + ATP = L-phenylalanyl-tRNA(Phe) + AMP + diphosphate + H(+)
- PheT, Phenylalanyl-tRNA synthetase beta subunit (COG0072; EC 6.1.1.20): BVC89_RS17485 (WP_086932427.1, 789 aa)
  tRNA(Phe) + L-phenylalanine + ATP = L-phenylalanyl-tRNA(Phe) + AMP + diphosphate + H(+)
- ProS, Prolyl-tRNA synthetase (COG0442; EC 6.1.1.15): BVC89_RS21865 (WP_086933240.1, 571 aa)
  tRNA(Pro) + L-proline + ATP = L-prolyl-tRNA(Pro) + AMP + diphosphate
- SerS, Seryl-tRNA synthetase (COG0172; EC 6.1.1.11): BVC89_RS17005 (WP_086932338.1, 427 aa)
  (1) tRNA(Ser) + L-serine + ATP = L-seryl-tRNA(Ser) + AMP + diphosphate + H(+). (2) tRNA(Sec) + L-serine + ATP = L-seryl-tRNA(Sec) + AMP + diphosphate + H(+)
- TrpS, Tryptophanyl-tRNA synthetase (COG0180; EC 6.1.1.2): BVC89_RS18760 (WP_086932663.1, 335 aa)
  tRNA(Trp) + L-tryptophan + ATP = L-tryptophyl-tRNA(Trp) + AMP + diphosphate + H(+)
- TyrS, Tyrosyl-tRNA synthetase (COG0162; EC 6.1.1.1): BVC89_RS04260 (WP_086930015.1, 435 aa)
  tRNA(Tyr) + L-tyrosine + ATP = L-tyrosyl-tRNA(Tyr) + AMP + diphosphate + H(+)
- ThrS, Threonyl-tRNA synthetase (COG0441; EC 6.1.1.3): BVC89_RS17515 (WP_086932433.1, 640 aa), BVC89_RS25260 (WP_086933875.1, 668 aa)
  tRNA(Thr) + L-threonine + ATP = L-threonyl-tRNA(Thr) + AMP + diphosphate + H(+)
- ValS, Valyl-tRNA synthetase (COG0525; EC 6.1.1.9): BVC89_RS10150 (WP_086931085.1, 922 aa)
  tRNA(Val) + L-valine + ATP = L-valyl-tRNA(Val) + AMP + diphosphate
Not found in this genome: GRS1 (COG0423), LysS (COG1384), MetG (COG0143), SepRS (COG2024)

Pathway or system: Aminoacyl-tRNA synthetases.
